(S)-3-hydroxy-3-methylglutaryl-CoA degradation in Photobacterium indicum

Class: Metabolic intermediate metabolism. Proteins placed by automatic annotation (unreviewed entries).

Sub-pathway: acetoacetate from (S)-3-hydroxy-3-methylglutaryl-CoA
Step 1 of 1: hydroxymethylglutaryl-CoA lyase (EC 4.1.3.4). Genes: C9J47_17930 (A0A2T3L613)
  (3S)-3-hydroxy-3-methylglutaryl-CoA = acetoacetate + acetyl-CoA [RHEA:24404]
